L-phenylalanine biosynthesis in Roseovarius indicus

Class: Amino-acid biosynthesis. Proteins placed by automatic annotation (unreviewed entries).

Sub-pathway: phenylpyruvate from prephenate
Step 1 of 1: prephenate dehydratase (EC 4.2.1.51). Genes: XM52_26345 (A0A0T5P1C2)
  prephenate + H(+) = 3-phenylpyruvate + CO2 + H2O [RHEA:21648]
